Organism: Enterococcus rotai. Proteins placed by automatic annotation (unreviewed entries).

Sub-pathway: D-ribose 5-phosphate from D-ribulose 5-phosphate (non-oxidative stage)
Step 1 of 1: ribose-5-phosphate isomerase (EC 5.3.1.6). Genes: rpiA (ATZ35_03320, A0A0U2X7R7)
  aldehydo-D-ribose 5-phosphate = D-ribulose 5-phosphate [RHEA:14657]

Not placed at a step:
Other members. Genes: ATZ35_09020 (A0A0U2IUC1)

Pathway: pentose phosphate pathway (carbohydrate degradation) in Enterococcus rotai.
